Vang11g11630 targets
Vigna angularis, PlantRegMap

Method: promoter motif matches that lie in conserved elements or pass the FunTFBS conservation filter

Targets with a functional binding site (FunTFBS) (158):
Vang0069ss01520, Vang01g03510, Vang07g01830, Vang0005s01890, Vang01g13730, Vang03g07680, Vang0026ss00210, Vang02g09060, Vang03g09330, Vang09g06640, Vang11g14640, Vang01g18720, Vang03g17550, Vang11g02010, Vang06g24360, Vang0632s00040, Vang0022ss00460, Vang05g03460, Vang0121s00140, Vang0393s00070, Vang01g16090, Vang09g05080, Vang09g08180, Vang11g18620, Vang11g11740,
Vang0179s00190, Vang0069ss00390, Vang0453s00060, Vang11g13190, Vang03g07400, Vang06g00520, Vang02g00530, Vang01g08870, Vang10g04320, Vang0387s00190, Vang11g09770, Vang11g17010, Vang06g06920, Vang0483s00110, Vang03g01190, Vang05g03790, Vang0221s00040, Vang05g04040, Vang0159s00160, Vang0387s00340, Vang0071ss01000, Vang10g04600, Vang01g17960, Vang04g07140, Vang03g10090,
Vang0308s00250, Vang07g00490, Vang0065s00060, Vang06g00080, Vang06g19360, Vang0796s00030, Vang04g14170, Vang0159s00300, Vang07g04990, Vang11g14480, Vang04g14720, Vang11g06030, Vang0013ss00570, Vang09g04990, Vang0021ss01820, Vang11g18770, Vang04g17680, Vang06g13050, Vang0045ss00750, Vang0010ss01510, Vang03g13700, Vang0084s00090, Vang07g05150, Vang06g08170, Vang0502s00040,
Vang01g02380, Vang03g10160, Vang01g01790, Vang0248s00210, Vang05g04220, Vang0022ss02460, Vang0064ss00070, Vang01g18090, Vang05g04790, Vang06g13990, Vang06g25060, Vang01g12550, Vang11g00030, Vang0058ss00650, Vang0788s00030, Vang08g05870, Vang0236s00200, Vang10g06460, Vang04g05280, Vang03g07370, Vang0176s00070, Vang0183s00100, Vang06g08140, Vang0026ss00220, Vang05g06670,
Vang0005s01200, Vang0057ss00350, Vang06g10270, Vang06g24550, Vang0746s00030, Vang0045ss01530, Vang0196s00120, Vang0022ss02600, Vang0004ss00870, Vang10g01130, Vang02g00430, Vang03g07320, Vang0374s00080, Vang06g08420, Vang0002ss01440, Vang0010ss00980, Vang04g01240, Vang0549s00020, Vang05g07130, Vang0069ss00670, Vang01g12820, Vang02g02580, Vang04g00700, Vang0069ss00740, Vang0069ss00440,
Vang02g04000, Vang10g06840, Vang0013ss00490, Vang0477s00020, Vang0033ss00170, Vang01g17630, Vang07g06540, Vang0477s00090, Vang0954s00010, Vang0064ss00210, Vang09g03410, Vang07g08460, Vang02g05950, Vang01g08100, Vang06g11830, Vang11g06350, Vang02g05030, Vang11g09450, Vang11g15370, Vang04g14320, Vang0021ss00970, Vang0071ss00140, Vang03g16380, Vang04g06330, Vang05g02560,
Vang11g13860, Vang04g14430, Vang09g07780, Vang0021ss01480, Vang0058ss00120, Vang0004ss00050, Vang06g05380, Vang0109s00320

Targets with a motif in a conserved element (314):
Vang07g08480, Vang09g07950, Vang0004ss00920, Vang03g01990, Vang0164s00010, Vang11g13310, Vang03g07360, Vang01g10870, Vang10g00320, Vang0236s00280, Vang07g02430, Vang07g01240, Vang05g06830, Vang10g01300, Vang11g06700, Vang07g00700, Vang05g05660, Vang02g03590, Vang0121s00490, Vang0004ss00490, Vang10g00510, Vang06g08430, Vang0255s00010, Vang02g08200, Vang0090s00400,
Vang0041ss00100, Vang0063ss01110, Vang0057s00160, Vang02g07900, Vang10g06610, Vang08g02720, Vang03g04610, Vang06g13380, Vang06g23870, Vang0029ss00790, Vang04g17020, Vang0027ss00610, Vang06g06900, Vang01g15610, Vang0578s00100, Vang11g18390, Vang0450s00030, Vang0026ss00460, Vang11g07600, Vang01g00360, Vang03g00800, Vang05g04610, Vang0454s00020, Vang0723s00030, Vang0041s00280,
Vang06g07840, Vang0013ss00980, Vang11g16630, Vang0137s00330, Vang06g07380, Vang0082s00510, Vang03g05120, Vang06g24790, Vang08g01900, Vang01g12990, Vang09g03940, Vang05g07380, Vang01g06180, Vang01g18590, Vang05g04030, Vang01g02330, Vang09g05700, Vang04g15920, Vang11g13760, Vang02g03830, Vang07g02320, Vang08g06980, Vang06g17280, Vang11g13320, Vang01g18260,
Vang11g03830, Vang10g04450, Vang0538s00050, Vang0927s00040, Vang10g05170, Vang11g16670, Vang0004ss01060, Vang0069ss00710, Vang0041ss00240, Vang0002ss00980, Vang0087s00200, Vang09g05970, Vang0026ss00200, Vang07g05610, Vang04g15340, Vang0692s00060, Vang05g10520, Vang03g11610, Vang06g15330, Vang04g16990, Vang01g04720, Vang03g13180, Vang01g07800, Vang02g14400, Vang04g15380,
Vang04g07280, Vang0027ss00320, Vang05g10060, Vang06g04690, Vang0149s00250, Vang0319s00060, Vang05g10350, Vang11g11050, Vang04g04430, Vang0039ss01670, Vang10g05040, Vang0027ss00770, Vang04g08980, Vang0057ss02130, Vang0022ss01000, Vang0483s00030, Vang0002ss00040, Vang0255s00240, Vang10g00580, Vang10g01860, Vang0109s00190, Vang0062ss00490, Vang11g14230, Vang0263s00150, Vang07g01700,
Vang0453s00170, Vang0063ss00030, Vang04g14620, Vang0818s00010, Vang08g00080, Vang04g02280, Vang0228s00090, Vang01g10280, Vang11g01750, Vang07g02350, Vang06g00440, Vang0071ss00420, Vang10g06370, Vang01g05510, Vang0746s00020, Vang08g03710, Vang05g05940, Vang05g04380, Vang11g12020, Vang06g24720, Vang0004ss00120, Vang06g09540, Vang01g02930, Vang06g09870, Vang0174s00190,
Vang0058ss00460, Vang0039ss01600, Vang05g00230, Vang11g02160, Vang0112s00400, Vang05g05570, Vang06g11190, Vang01g10470, Vang0045ss01020, Vang0126s00090, Vang11g00770, Vang0032ss01280, Vang0332s00110, Vang04g12880, Vang06g20570, Vang11g12500, Vang0033ss00980, Vang07g02380, Vang11g08460, Vang05g02040, Vang05g03740, Vang06g24010, Vang04g00290, Vang03g01980, Vang11g12860,
Vang01g16070, Vang0045ss00800, Vang11g15530, Vang0071ss00690, Vang03g00260, Vang09g06530, Vang04g00590, Vang05g03960, Vang03g06100, Vang01g00290, Vang06g25590, Vang0004ss00830, Vang03g14100, Vang04g17220, Vang0022ss04420, Vang06g07300, Vang03g13210, Vang11g00480, Vang0065ss00010, Vang03g06890, Vang0684s00010, Vang0032ss02420, Vang07g08260, Vang1472s00010, Vang10g05520,
Vang0053ss00300, Vang0017s00590, Vang0690s00010, Vang01g13260, Vang09g00250, Vang0318s00070, Vang0323s00050, Vang08g01860, Vang0441s00020, Vang06g22180, Vang04g01920, Vang09g08930, Vang0453s00050, Vang05g07420, Vang11g06840, Vang0069ss01400, Vang06g11600, Vang02g01130, Vang05g10490, Vang0453s00090, Vang11g06730, Vang0065s00110, Vang0063ss00800, Vang0002ss01700, Vang03g07670,
Vang03g13930, Vang05g02020, Vang03g06140, Vang02g01530, Vang01g10670, Vang07g04790, Vang0005s00520, Vang0071ss00090, Vang01g03530, Vang0057ss00790, Vang01g05260, Vang06g17600, Vang0041ss00310, Vang0397s00020, Vang09g03010, Vang07g01030, Vang0022ss00620, Vang08g00540, Vang05g03350, Vang08g02700, Vang0070s00640, Vang02g14770, Vang0658s00030, Vang0057s00390, Vang09g06970,
Vang10g01350, Vang0032ss00690, Vang10g05450, Vang06g05820, Vang0156s00260, Vang07g06500, Vang05g08020, Vang01g08840, Vang11g01930, Vang0082s00480, Vang0002ss01240, Vang0335s00140, Vang02g03890, Vang09g01220, Vang0452s00080, Vang0537s00020, Vang0013ss00610, Vang0063ss00530, Vang02g05130, Vang06g24860, Vang09g07880, Vang06g17210, Vang0022ss03030, Vang0041ss00540, Vang02g14900,
Vang0179s00270, Vang06g07490, Vang11g04110, Vang04g02220, Vang01g17240, Vang0309s00230, Vang06g09810, Vang0022ss01260, Vang06g16000, Vang11g16560, Vang06g12750, Vang02g00830, Vang09g07340, Vang0022ss00750, Vang0064ss00020, Vang07g01690, Vang0394s00160, Vang0789s00080, Vang06g05330, Vang06g00810, Vang11g00610, Vang0062ss00240, Vang0156s00030, Vang0069ss00300, Vang10g00360,
Vang07g02340, Vang03g01690, Vang11g13040, Vang10g02490, Vang0002ss01620, Vang0114s00420, Vang01g03650, Vang09g00760, Vang06g07410, Vang11g17180, Vang0057ss00480, Vang0057ss02220, Vang02g15670, Vang02g08920
